Alpha-ribazole biosynthesis in Mycolicibacterium aromaticivorans JS19b1 = JCM 16368

Class: Nucleoside biosynthesis. Proteins placed by automatic annotation (unreviewed entries).

Sub-pathway: alpha-ribazole from 5,6-dimethylbenzimidazole
Step 1 of 2: nicotinate-nucleotide--dimethylbenzimidazole phosphoribosyltransferase (EC 2.4.2.21). Genes: cobT (Y900_023255, A0A064CQ23)
  5,6-dimethylbenzimidazole + nicotinate beta-D-ribonucleotide = alpha-ribazole 5'-phosphate + nicotinate + H(+) [RHEA:11196]
